A KEGG organism pathway
Organism: Mycetomoellerius zeteki (Eukaryotes > Animals > Insects > Hymenoptera)
Derived from the reference map by orthology, which does not show that the pathway is active here.
Only part of this genome's gene assignments is listed here.

## Reactions
* Dihydropteroate => Dihydrofolate. ATP + Dihydropteroate + L-Glutamate <=> ADP + Orthophosphate + Dihydrofolate (R02237, EC 6.3.2.17). Catalysed by folylpolyglutamate synthase: Fpgs1 (108731617).
* Dihydrofolate <=> Tetrahydrofolate. Tetrahydrofolate + NAD+ <=> Dihydrofolate + NADH + H+ (R00936, EC 1.5.1.3). Catalysed by dihydrofolate reductase: Dhfr (108726833).
* Dihydrofolate <=> Tetrahydrofolate. Tetrahydrofolate + NADP+ <=> Dihydrofolate + NADPH + H+ (R00939, EC 1.5.1.3). Catalysed by dihydrofolate reductase: Dhfr.
* 7,8-Dihydroneopterin 3'-triphosphate => 6-Carboxy-5,6,7,8-tetrahydropterin. 7,8-Dihydroneopterin 3'-triphosphate + H2O <=> 6-Carboxy-5,6,7,8-tetrahydropterin + Acetaldehyde + Triphosphate (R09959, EC 4.1.2.50). Catalysed by 6-pyruvoyltetrahydropterin/6-carboxytetrahydropterin synthase: purple (108722424).
* 7,8-Dihydroneopterin 3'-triphosphate => 6-Pyruvoyltetrahydropterin. 7,8-Dihydroneopterin 3'-triphosphate <=> 6-Pyruvoyltetrahydropterin + Triphosphate (R04286, EC 4.2.3.12). Catalysed by 6-pyruvoyltetrahydropterin/6-carboxytetrahydropterin synthase: purple.
* 6-Pyruvoyltetrahydropterin => Tetrahydrobiopterin. Tetrahydrobiopterin + 2 NADP+ <=> 6-Pyruvoyltetrahydropterin + 2 NADPH + 2 H+ (R08208, EC 1.1.1.153). Catalysed by sepiapterin reductase: Sptr (108722112).
* Dihydrofolate <=> Folate. Dihydrofolate + NAD+ <=> Folate + NADH + H+ (R02235, EC 1.5.1.3). Catalysed by dihydrofolate reductase: Dhfr.
* Folate => Tetrahydrofolate. Tetrahydrofolate + 2 NAD+ <=> Folate + 2 NADH + 2 H+ (R00937, EC 1.5.1.3). Catalysed by dihydrofolate reductase: Dhfr.
* Tetrahydrofolate <=> THF-L-glutamate. ATP + Tetrahydrofolate + L-Glutamate <=> ADP + Orthophosphate + THF-L-glutamate (R00942, EC 6.3.2.17). Catalysed by folylpolyglutamate synthase: Fpgs1.
* Folate => Tetrahydrofolate. Tetrahydrofolate + 2 NADP+ <=> Folate + 2 NADPH + 2 H+ (R00940, EC 1.5.1.3). Catalysed by dihydrofolate reductase: Dhfr.
* Dihydrofolate <=> Folate. Dihydrofolate + NADP+ <=> Folate + NADPH + H+ (R02236, EC 1.5.1.3). Catalysed by dihydrofolate reductase: Dhfr.
* 6-Pyruvoyltetrahydropterin => 6-Lactoyl-5,6,7,8-tetrahydropterin. 6-Lactoyl-5,6,7,8-tetrahydropterin + NADP+ <=> 6-Pyruvoyltetrahydropterin + NADPH + H+ (R04285, EC 1.1.1.184, 1.1.1.21). Catalysed by aldehyde reductase: 108727219; carbonyl reductase 1: 108729631.
* 6-Lactoyl-5,6,7,8-tetrahydropterin => Tetrahydrobiopterin. Tetrahydrobiopterin + NADP+ <=> 6-Lactoyl-5,6,7,8-tetrahydropterin + NADPH + H+ (R01813, EC 1.1.1.153). Catalysed by sepiapterin reductase: Sptr.
* Tetrahydrobiopterin => 4a-Hydroxytetrahydrobiopterin. L-Phenylalanine + Tetrahydrobiopterin + Oxygen <=> L-Tyrosine + 4a-Hydroxytetrahydrobiopterin (R07211, EC 1.14.16.1). Catalysed by phenylalanine-4-hydroxylase: Hn (108726411).
* 4a-Hydroxytetrahydrobiopterin => Dihydrobiopterin. 4a-Hydroxytetrahydrobiopterin <=> Dihydrobiopterin + H2O (R04734, EC 4.2.1.96). Catalysed by 4a-hydroxytetrahydrobiopterin dehydratase: Pcd (108729959).
* Dihydrobiopterin <=> Tetrahydrobiopterin. Dihydrobiopterin + NADH + H+ <=> Tetrahydrobiopterin + NAD+ (R01793, EC 1.5.1.34). Catalysed by dihydropteridine reductase: Dhpr (108731074).
* Tetrahydrobiopterin => 4a-Hydroxytetrahydrobiopterin. L-Tyrosine + Tetrahydrobiopterin + Oxygen <=> 3,4-Dihydroxy-L-phenylalanine + 4a-Hydroxytetrahydrobiopterin (R07212, EC 1.14.16.2). Catalysed by tyrosine 3-monooxygenase: ple (108731254).
* Tetrahydrobiopterin => 4a-Hydroxytetrahydrobiopterin. L-Tryptophan + Tetrahydrobiopterin + Oxygen <=> 5-Hydroxy-L-tryptophan + 4a-Hydroxytetrahydrobiopterin (R07213, EC 1.14.16.4). Catalysed by tryptophan 5-monooxygenase: Trhn (108731209).
* Dihydrobiopterin <=> Tetrahydrobiopterin. Dihydrobiopterin + NADPH + H+ <=> Tetrahydrobiopterin + NADP+ (R01794, EC 1.5.1.34). Catalysed by dihydropteridine reductase: Dhpr.
* 7,8-Dihydrobiopterin => Tetrahydrobiopterin. Tetrahydrobiopterin + NADP+ <=> 7,8-Dihydrobiopterin + NADPH + H+ (R11765, EC 1.5.1.3). Catalysed by dihydrofolate reductase: Dhfr.
* Sepiapterin => 7,8-Dihydrobiopterin. 7,8-Dihydrobiopterin + NADP+ <=> Sepiapterin + NADPH + H+ (R02975, EC 1.1.1.153, 1.1.1.184). Catalysed by sepiapterin reductase: Sptr; carbonyl reductase 1: 108729631.
* 6-Pyruvoyltetrahydropterin => 6-(1'-Hydroxy-2'-oxopropyl)-tetrahydropterin. 6-(1'-Hydroxy-2'-oxopropyl)-tetrahydropterin + NADP+ <=> 6-Pyruvoyltetrahydropterin + NADPH + H+ (R11763, EC 1.1.1.153). Catalysed by sepiapterin reductase: Sptr.
* 6-(1'-Hydroxy-2'-oxopropyl)-tetrahydropterin => Tetrahydrobiopterin. Tetrahydrobiopterin + NADP+ <=> 6-(1'-Hydroxy-2'-oxopropyl)-tetrahydropterin + NADPH + H+ (R11764, EC 1.1.1.21). Catalysed by aldehyde reductase: 108727219.
* Molybdoenzyme molybdenum cofactor => Thio-molybdenum cofactor. Molybdoenzyme molybdenum cofactor + L-Cysteine + Reduced acceptor + H+ <=> Thio-molybdenum cofactor + L-Alanine + H2O + Acceptor (R11583, EC 2.8.1.9). Catalysed by molybdenum cofactor sulfurtransferase: mal (108730951), 108730952.
* THF-polyglutamate <=> THF-polyglutamate. ATP + THF-polyglutamate(n) + L-Glutamate <=> ADP + Orthophosphate + THF-polyglutamate(n+1) (R04241, EC 6.3.2.17). Catalysed by folylpolyglutamate synthase: Fpgs1.

Name of this pathway: Folate biosynthesis - Mycetomoellerius zeteki
KEGG pathway mzt00790
Class: Metabolism > Metabolism of cofactors and vitamins
